A KEGG organism pathway
Organism: Tenacibaculum mesophilum (Prokaryotes > Bacteria > Bacteroidota > Tenacibaculum)
Genes are placed on KEGG's reference pathway by orthology. The organism may not use every step.
Only part of this genome's gene assignments is listed here.

[Reactions]
Glycerone phosphate => D-Glyceraldehyde 3-phosphate. D-Glyceraldehyde 3-phosphate <=> Glycerone phosphate (R01015, EC 5.3.1.1). Catalysed by triosephosphate isomerase (TIM): F9Y86_11400.
Phytic acid => D-myo-Inositol 1,2,4,5,6-pentakisphosphate. Phytic acid + H2O <=> D-myo-Inositol 1,2,4,5,6-pentakisphosphate + Orthophosphate (R03371, EC 3.1.3.8). Catalysed by 3-phytase: F9Y86_11865.

Name of this pathway: Inositol phosphate metabolism - Tenacibaculum mesophilum
KEGG pathway tmp00562
Class: Metabolism > Carbohydrate metabolism
